Valine, leucine and isoleucine degradation in Roseomonas gilardii U14 5
Subsystem of EMBL GEMs Roseomonas gilardii U14 5, a genome-scale metabolic model of Roseomonas gilardii U14 5. It holds 5 reactions and 3 genes.
The model file names no subsystems; reactions are grouped by the subsystem or pathway that their identifiers have in BiGG, VMH, KEGG or MetaCyc, so a group may be only a fragment of its pathway.

1. 3-hydroxyacyl-CoA dehydratase (3-hydroxyisobutyryl-CoA) (mitochondria), EC 4.2.1.17
   H2O + 2-Methylprop-2-enoyl-CoA → (S)-3-Hydroxyisobutyryl-CoA  (cytosol)

2. 2 Methylprop 2 enoyl CoA  2 Methylbut 2 enoyl CoA, EC 4.2.1.17
   H2O + Trans-2-Methylbut-2-enoyl-CoA ⇌ (S)-3-Hydroxy-2-methylbutyryl-CoA  (cytosol)

3. 3 hydroxyacyl CoA dehydrogenase  2 Methylacetoacetyl CoA, EC 1.1.1.35
   NAD+ + (S)-3-Hydroxy-2-methylbutyryl-CoA ⇌ H+ + NADH + 2-Methyl-3-acetoacetyl-CoA  (cytosol)
   Genes: WP_075796861.1

4. 2-Methylacetyl-CoA thiolase, EC 2.3.1.9
   CoA + 2-Methyl-3-acetoacetyl-CoA → Acetyl-CoA + Propanoyl-CoA  (cytosol)
   Genes: WP_075796862.1 or WP_075799561.1

5. 2-oxoisovalerate dehydrogenase (acylating; 3-methyl-2-oxopentanoate), EC 1.2.1.25
   (S)-3-Methyl-2-oxopentanoate + CoA + NAD+ → CO2 + NADH + 2-Methylbutanoyl-CoA  (cytosol)